protein N-glycosylation initial phase (eukaryotic)

Organism: Dianthus caryophyllus
Source: CarnationCyc enzyme list, placed on PMN pathways by enzyme name (computationally predicted pathway/genome database)

Identifier: MANNOSYL-CHITO-DOLICHOL-BIOSYNTHESIS
Synonyms: mannosyl-chito-dolichol biosynthesis; eukaryotic N-linked glycosylation initial steps; dolichyl-diphosphooligosaccharide biosynthesis and attachment
Pathway class: Oligosaccharide Biosynthesis; Protein Glycosylation
Linked pathways: Glc3Man9(GlcNAc)2-[protein] -> protein N-glycosylation (yeast) processing in the ER; UDP-α-D-glucose -> UDP-α-D-glucose biosynthesis I; GDP-α-D-mannose -> GDP-mannose biosynthesis; a dolichyl phosphate -> dolichol and dolichyl phosphate biosynthesis
Evidence in the reference record: experimental
References: PMID 11278778, 10336995, 9878760, 16100113, 15615718, 8472892, 3896128

Summary (from the reference record of this pathway):
General Information: Eukaryotes synthesize asparagine-linked glycans using the lipid-linked precursor, dolichyl-diphosphooligosaccharide. Animals, plants, most fungi, Dictyostelium discoideum (slime mold), and Euglena gracilis use this tetradecasaccharide (14-sugar) precursor, although other protists glycosylate the precursor differently [PMID 15665075, 6088086]. The pathway for N-glycosylation is highly conserved. There is sequence similarity between some of the eukaryotic glycosyltransferases and bacterial transferases involved in murein and lipopolysaccharide biosynthesis. In addition, an N-linked protein glycosylation pathway similar to eukaryotes is found in the archaea (reviewed in [PMID 9878760]). The biosynthetic pathway for this lipid-linked precursor begins with the phosphorylation of dolichol, followed by stepwise addition of sugar residues to form the product dolichyl-diphosphooligosaccharide. This pathway is of particular interest in humans, because defects in the glycosyltransferases involved lead to congenital disorders of glycosylation. The genetic analysis of this pathway in a model organism, the budding yeast Saccharomyces cerevisiae, has helped to elucidate the molecular basis of these disorders (reviewed in [PMID 11306275]). Note that in plants, little information is known concerning the biosynthesis of dolichols [PMID 15336563]. Dolichyl phosphate is the essential carrier lipid for glycosyl residues. Each of the glycosyl residues is added by a specific glycosyltransferase, although not all have been defined [PMID 10517826]. Reactions in this pathway without defined or putative enzymes are indicated as hypothetical. The substrate specificity of these enzymes results in a highly ordered assembly of glycosyl residues [PMID 10336995]. Very little information regarding this pathway is available for the species Arabidopsis thaliana.

Steps:
1. a dolichyl phosphate + UDP-N-acetyl-α-D-glucosamine => N-acetyl-α-D-glucosaminyl-diphosphodolichol + UMP (EC 2.7.8.15; 2.7.8.15-RXN)
   no enzyme is linked to this step in the database
2. N-acetyl-α-D-glucosaminyl-diphosphodolichol + UDP-N-acetyl-α-D-glucosamine => N-acetyl-β-D-glucosaminyl-(1→4)-N-acetyl-α-D-glucosaminyl-diphosphodolichol + H+ + UDP (EC 2.4.1.141; 2.4.1.141-RXN)
   enzyme: N-acetylglucosaminyldiphosphodolichol N-acetylglucosaminyltransferase, encoded by DCA43361, DCA20370, DCA23643, DCA23845
3. N-acetyl-β-D-glucosaminyl-(1→4)-N-acetyl-α-D-glucosaminyl-diphosphodolichol + GDP-α-D-mannose => β-D-Man-(1→4)-β-D-GlcNAc-(1→4)-α-D-GlcNAc-diphosphodolichol + H+ + GDP (EC 2.4.1.142; 2.4.1.142-RXN)
   enzyme: chitobiosyldiphosphodolichol beta-mannosyltransferase, encoded by DCA29386, DCA28194
4. β-D-Man-(1→4)-β-D-GlcNAc-(1→4)-α-D-GlcNAc-diphosphodolichol + GDP-α-D-mannose => α-D-Man-(1→3)-β-D-Man-(1→4)-β-D-GlcNAc-(1→4)-α-D-GlcNAc-diphosphodolichol + H+ + GDP (EC 2.4.1.132; RXN-5462)
   enzyme: GDP-Man:Man1GlcNAc2-PP-dolichol alpha-1,3-mannosyltransferase, encoded by DCA62194, DCA16863
5. α-D-Man-(1→3)-β-D-Man-(1→4)-β-D-GlcNAc-(1→4)-α-D-GlcNAc-diphosphodolichol + GDP-α-D-mannose => α-D-Man-(1→3)-[α-D-Man-(1→6)]-α-D-Man-(1→4)-β-D-GlcNAc-(1→4)-α-D-GlcNAc-diphosphodolichol + H+ + GDP (EC 2.4.1.257; RXN-5463)
   enzyme: GDP-Man:Man2GlcNAc2-PP-dolichol alpha-1,6-mannosyltransferase, encoded by DCA62194, DCA16863
6. α-D-Man-(1→3)-[α-D-Man-(1→6)]-α-D-Man-(1→4)-β-D-GlcNAc-(1→4)-α-D-GlcNAc-diphosphodolichol + 2 GDP-α-D-mannose => α-D-Man-(1→2)-α-D-Man-(1→2)-α-D-Man-(1→3)-[α-D-Man-(1→6)]-β-D-Man-(1→4)-β-D-GlcNAc-(1→4)-α-D-GlcNAc-diphosphodolichol + 2 GDP + 2 H+ (EC 2.4.1.131; RXN-5464)
   enzyme: DP-Man:Man3GlcNAc2-PP-dolichol alpha-1,2-mannosyltransferase, encoded by DCA50273, DCA60310, DCA29024
7. α-D-Man-(1→2)-α-D-Man-(1→2)-α-D-Man-(1→3)-[α-D-Man-(1→6)]-β-D-Man-(1→4)-β-D-GlcNAc-(1→4)-α-D-GlcNAc-diphosphodolichol [in] => α-D-Man-(1→2)-α-D-Man-(1→2)-α-D-Man-(1→3)-[α-D-Man-(1→6)]-β-D-Man-(1→4)-β-D-GlcNAc-(1→4)-α-D-GlcNAc-diphosphodolichol [out] (RXN-16592)
   no enzyme is linked to this step in the database
8. GDP-α-D-mannose + a dolichyl phosphate => a dolichyl β-D-mannosyl phosphate + GDP (EC 2.4.1.83; 2.4.1.83-RXN)
   no enzyme is linked to this step in the database
9. a dolichyl β-D-mannosyl phosphate [in] => a dolichyl β-D-mannosyl phosphate [out] (RXN-16594)
   no enzyme is linked to this step in the database
10. α-D-Man-(1→2)-α-D-Man-(1→2)-α-D-Man-(1→3)-[α-D-Man-(1→6)]-β-D-Man-(1→4)-β-D-GlcNAc-(1→4)-α-D-GlcNAc-diphosphodolichol + a dolichyl β-D-mannosyl phosphate => α-D-Man-(1→2)-α-D-Man-(1→2)-α-D-Man-(1→3)-[α-D-Man-(1→3)-α-D-Man-(1→6)]-β-D-Man-(1→4)-β-D-GlcNAc-(1→4)-α-D-GlcNAc-diphosphodolichol + a dolichyl phosphate + H+ (EC 2.4.1.258; RXN-5466)
   enzyme: dolichyl-P-Man:Man5GlcNAc2-PP-dolichol alpha-1,3-mannosyltransferase, encoded by DCA17209, DCA56729, DCA53911, DCA4910
   follows step 7
11. α-D-Man-(1→2)-α-D-Man-(1→2)-α-D-Man-(1→3)-[α-D-Man-(1→3)-α-D-Man-(1→6)]-β-D-Man-(1→4)-β-D-GlcNAc-(1→4)-α-D-GlcNAc-diphosphodolichol + a dolichyl β-D-mannosyl phosphate => α-D-Man-(1→2)-α-D-Man-(1→2)-α-D-Man-(1→3)-[α-D-Man-(1→2)-α-D-Man-(1→3)-α-D-Man-(1→6)]-β-D-Man-(1→4)-β-D-GlcNAc-(1→4)-α-D-GlcNAc-diphosphodolichol + a dolichyl phosphate + H+ (EC 2.4.1.259; RXN-5467)
   enzyme: (mannosyl)6-(N-acetylglucosaminyl)2-diphosphodolichol:dolichyl beta-D-mannosyl phosphate mannosyl transferase, encoded by DCA25326, DCA13341
12. α-D-Man-(1→2)-α-D-Man-(1→2)-α-D-Man-(1→3)-[α-D-Man-(1→2)-α-D-Man-(1→3)-α-D-Man-(1→6)]-β-D-Man-(1→4)-β-D-GlcNAc-(1→4)-α-D-GlcNAc-diphosphodolichol + a dolichyl β-D-mannosyl phosphate => α-D-Man-a-(1→2)-α-D-Man-(1→2)-α-D-Man-(1→3)-[α-D-Man-(1→2)-α-D-Man-(1→3)-[α-D-Man-(1→6)]-α-D-Man-(1→6)]-β-D-Man-(1→4)-β-D-GlcNAc-(1→4)-α-D-GlcNAc-diphosphodolichol + a dolichyl phosphate + H+ (EC 2.4.1.260; RXN-5468)
   enzyme: dolichyl-P-Man:Man7GlcNAc2-PP-dolichol alpha-1,6-mannosyltransferase, encoded by DCA16213
13. α-D-Man-a-(1→2)-α-D-Man-(1→2)-α-D-Man-(1→3)-[α-D-Man-(1→2)-α-D-Man-(1→3)-[α-D-Man-(1→6)]-α-D-Man-(1→6)]-β-D-Man-(1→4)-β-D-GlcNAc-(1→4)-α-D-GlcNAc-diphosphodolichol + a dolichyl β-D-mannosyl phosphate => α-D-Man-(1→2)-α-D-Man-(1→2)-α-D-Man-(1→3)-[α-D-Man-(1→2)-α-D-Man-(1→3)-[α-D-Man-(1→2)-α-D-Man-(1→6)]-α-D-Man-(1→6)]-β-D-Man-(1→4)-β-D-GlcNAc-(1→4)-α-D-GlcNAc-diphosphodolichol + a dolichyl phosphate + H+ (EC 2.4.1.261; RXN-5469)
   enzyme: (mannosyl)8-(N-acetylglucosaminyl)2-diphosphodolichol:dolichyl beta-D-mannosyl phosphate mannosyl transferase, encoded by DCA25326, DCA13341
14. a dolichyl phosphate + UDP-α-D-glucose => a dolichyl β-D-glucosyl phosphate + UDP (EC 2.4.1.117; 2.4.1.117-RXN)
   enzyme: UDP-glucose:dolichyl-phosphate glucosyltransferase, encoded by DCA17199, DCA47932
15. a dolichyl β-D-glucosyl phosphate [in] => a dolichyl β-D-glucosyl phosphate [out] (RXN-16593)
   no enzyme is linked to this step in the database
16. α-D-Man-(1→2)-α-D-Man-(1→2)-α-D-Man-(1→3)-[α-D-Man-(1→2)-α-D-Man-(1→3)-[α-D-Man-(1→2)-α-D-Man-(1→6)]-α-D-Man-(1→6)]-β-D-Man-(1→4)-β-D-GlcNAc-(1→4)-α-D-GlcNAc-diphosphodolichol + a dolichyl β-D-glucosyl phosphate => α-D-Glc-(1→3)-α-D-Man-(1→2)-α-D-Man-(1→2)-α-D-Man-(1→3)-[α-D-Man-(1→2)-α-D-Man-(1→3)-[α-D-Man-(1→2)-α-D-Man-(1→6)]-α-D-Man-(1→6)]-β-D-Man-(1→4)-β-D-GlcNAc-(1→4)-α-D-GlcNAc-diphosphodolichol + a dolichyl phosphate + H+ (EC 2.4.1.267; RXN-5470)
   enzyme: (mannosyl)9-(N-acetylglucosaminyl)2-diphosphodolichol glucosyltransferase, encoded by DCA17091, DCA26539, DCA41656
   follows step 13
17. α-D-Glc-(1→3)-α-D-Man-(1→2)-α-D-Man-(1→2)-α-D-Man-(1→3)-[α-D-Man-(1→2)-α-D-Man-(1→3)-[α-D-Man-(1→2)-α-D-Man-(1→6)]-α-D-Man-(1→6)]-β-D-Man-(1→4)-β-D-GlcNAc-(1→4)-α-D-GlcNAc-diphosphodolichol + a dolichyl β-D-glucosyl phosphate => α-D-Glc-(1→3)-α-D-Glc-(1→3)-α-D-Man-(1→2)-α-D-Man-(1→2)-α-D-Man-(1→3)-[α-D-Man-(1→2)-α-D-Man-(1→3)-[α-D-Man-(1→2)-α-D-Man-(1→6)]-α-D-Man-(1→6)]-β-D-Man-(1→4)-β-D-GlcNAc-(1→4)-α-D-GlcNAc-diphosphodolichol + a dolichyl phosphate + H+ (EC 2.4.1.265; RXN-5471)
   no enzyme is linked to this step in the database
18. α-D-Glc-(1→3)-α-D-Glc-(1→3)-α-D-Man-(1→2)-α-D-Man-(1→2)-α-D-Man-(1→3)-[α-D-Man-(1→2)-α-D-Man-(1→3)-[α-D-Man-(1→2)-α-D-Man-(1→6)]-α-D-Man-(1→6)]-β-D-Man-(1→4)-β-D-GlcNAc-(1→4)-α-D-GlcNAc-diphosphodolichol + a dolichyl β-D-glucosyl phosphate => α-D-Glc-(1→2)-α-D-Glc-(1→3)-α-D-Glc-(1→3)-α-D-Man-(1→2)-α-D-Man-(1→2)-α-D-Man-(1→3)-[α-D-Man-(1→2)-α-D-Man-(1→3)-[α-D-Man-(1→2)-α-D-Man-(1→6)]-α-D-Man-(1→6)]-β-D-Man-(1→4)-β-D-GlcNAc-(1→4)-α-D-GlcNAc-diphosphodolichol + a dolichyl phosphate + H+ (EC 2.4.1.256; RXN-5472)
   enzyme: dolichyl-P-Glc:Glc2Man9GlcNAc2-PP-dolichol alpha-1,2-glucosyltransferase, encoded by DCA47579, DCA34477
19. α-D-Glc-(1→2)-α-D-Glc-(1→3)-α-D-Glc-(1→3)-α-D-Man-(1→2)-α-D-Man-(1→2)-α-D-Man-(1→3)-[α-D-Man-(1→2)-α-D-Man-(1→3)-[α-D-Man-(1→2)-α-D-Man-(1→6)]-α-D-Man-(1→6)]-β-D-Man-(1→4)-β-D-GlcNAc-(1→4)-α-D-GlcNAc-diphosphodolichol + a [protein]-L-asparagine => a dolichyl diphosphate + Glc3Man9(GlcNAc)2-[protein] [in] + H+ [in] (EC 2.4.99.18; 2.4.1.119-RXN)
   no enzyme is linked to this step in the database

Genes (25): DCA43361, DCA20370, DCA23643, DCA23845, DCA29386, DCA28194, DCA62194, DCA16863, DCA50273, DCA60310, DCA29024, DCA17209, DCA56729, DCA53911, DCA4910, DCA25326, DCA13341, DCA16213, DCA17199, DCA47932, DCA17091, DCA26539, DCA41656, DCA47579, DCA34477
